EMBL GEMs Rhodoferax ferrireducens T118 DSM 15236: Arginine and proline metabolism
Organism: Rhodoferax ferrireducens T118 DSM 15236
36 reactions and 35 genes.
The model file names no subsystems; reactions are grouped by the subsystem or pathway that their identifiers have in BiGG, VMH, KEGG or MetaCyc, so a group may be only a fragment of its pathway.

1. Adenosylmethionine decarboxylase, EC 4.1.1.50
   S-Adenosyl-L-methionine + H+ → S-Adenosylmethioninamine + CO2  (cytosol)

2. Spermidine synthase, EC 2.5.1.16
   S-Adenosylmethioninamine + Putrescine → 5-Methylthioadenosine + H+ + Spermidine  (cytosol)
   Genes: WP_011463108.1 or WP_011464917.1

3. 5  methylthioadenosine phosphorylase, EC 2.4.2.28
   5-Methylthioadenosine + Phosphate → Adenine + 5-Methylthio-5-deoxy-D-ribose 1-phosphate  (cytosol)
   Genes: WP_011466014.1

4. 5-methylthioribose-1-phosphate isomerase, EC 5.3.1.23
   5-Methylthio-5-deoxy-D-ribose 1-phosphate ⇌ 5-Methylthio-5-deoxy-D-ribulose 1-phosphate  (cytosol)
   Genes: WP_011466012.1

5. 5-Methylthio-5-deoxy-D-ribulose 1-phosphate dehydratase, EC 4.2.1.109
   5-Methylthio-5-deoxy-D-ribulose 1-phosphate → H2O + 2,3-diketo-5-methylthio-1-phosphopentane  (cytosol)

6. 2,3-diketo-5-methylthio-1-phosphopentane degradation reaction
   H2O + O2 + 2,3-diketo-5-methylthio-1-phosphopentane → Formate + 2 H+ + Phosphate + 2-keto-4-methylthiobutyrate  (cytosol)

7. 2-keto-4-methylthiobutyrate transamination, EC 2.6.1.5, 2.6.1.57
   L-Glutamate + 2-keto-4-methylthiobutyrate → 2-Oxoglutarate + L-Methionine  (cytosol)
   Genes: WP_011464466.1 or WP_011465376.1

8. 4-aminobutyrate transaminase, EC 2.6.1.19
   4-Aminobutanoate + 2-Oxoglutarate → L-Glutamate + Succinic semialdehyde  (cytosol)
   Genes: WP_011462916.1 or WP_011464413.1

9. N-acetylglutamate synthase, EC 2.3.1.1
   Acetyl-CoA + L-Glutamate → N-Acetyl-L-glutamate + Coenzyme A + H+  (cytosol)
   Genes: WP_011464397.1 or WP_011465187.1

10. Acetylglutamate kinase, EC 2.7.2.8
   N-Acetyl-L-glutamate + ATP → N-Acetyl-L-glutamyl 5-phosphate + ADP  (cytosol)
   Genes: WP_011465792.1

11. N-acetyl-g-glutamyl-phosphate reductase, EC 1.2.1.38
   N-Acetyl-L-glutamate 5-semialdehyde + Nicotinamide adenine dinucleotide phosphate + Phosphate ⇌ N-Acetyl-L-glutamyl 5-phosphate + H+ + Nicotinamide adenine dinucleotide phosphate - reduced  (cytosol)
   Genes: WP_011466207.1

12. Acetylornithine transaminase, EC 2.6.1.11
   N2-Acetyl-L-ornithine + 2-Oxoglutarate ⇌ N-Acetyl-L-glutamate 5-semialdehyde + L-Glutamate  (cytosol)
   Genes: WP_011464413.1

13. N-acetylornithine deacetylase
   N-Acetyl-L-glutamate 5-semialdehyde + H2O → Acetate + L-Glutamate 5-semialdehyde  (cytosol)

14. L-glutamate 5-semialdehyde dehydratase (spontaneous)
   L-Glutamate 5-semialdehyde → 1-Pyrroline-5-carboxylate + H+ + H2O  (cytosol)
   Genes: none (spontaneous)

15. 1-pyrroline-5-carboxylate dehydrogenase, EC 1.5.1.12
   1-Pyrroline-5-carboxylate + 2 H2O + Nicotinamide adenine dinucleotide → L-Glutamate + H+ + Nicotinamide adenine dinucleotide - reduced  (cytosol)
   Genes: WP_011465089.1

16. Glutamate 5-kinase, EC 2.7.2.11
   ATP + L-Glutamate → ADP + L-Glutamate 5-phosphate  (cytosol)
   Genes: WP_011463573.1

17. Glutamate-5-semialdehyde dehydrogenase, EC 1.2.1.41
   L-Glutamate 5-phosphate + H+ + Nicotinamide adenine dinucleotide phosphate - reduced → L-Glutamate 5-semialdehyde + Nicotinamide adenine dinucleotide phosphate + Phosphate  (cytosol)
   Genes: WP_011463084.1

18. Pyrroline-5-carboxylate reductase, EC 1.5.1.2
   1-Pyrroline-5-carboxylate + 2 H+ + Nicotinamide adenine dinucleotide phosphate - reduced → Nicotinamide adenine dinucleotide phosphate + L-Proline  (cytosol)
   Genes: WP_011465942.1

19. Proline dehydrogenase, EC 1.5.99.8
   Flavin adenine dinucleotide oxidized + L-Proline → 1-Pyrroline-5-carboxylate + Flavin adenine dinucleotide reduced + H+  (cytosol)
   Genes: WP_011465089.1

20. Gamma-hydroxybutyrate dehydrogenase (NADH), EC 1.1.1.61
   H+ + Nicotinamide adenine dinucleotide - reduced + Succinic semialdehyde ⇌ Gamma-hydroxybutyrate + Nicotinamide adenine dinucleotide  (cytosol)
   Genes: WP_011462771.1 or WP_011463339.1

21. Succinate-semialdehyde dehydrogenase (NAD), EC 1.2.1.24
   H2O + Nicotinamide adenine dinucleotide + Succinic semialdehyde → 2 H+ + Nicotinamide adenine dinucleotide - reduced + Succinate  (cytosol)
   Genes: WP_011462757.1 or WP_011462922.1

22. Succinate-semialdehyde dehydrogenase (NADP), EC 1.2.1.79
   H2O + Nicotinamide adenine dinucleotide phosphate + Succinic semialdehyde → 2 H+ + Nicotinamide adenine dinucleotide phosphate - reduced + Succinate  (cytosol)
   Genes: WP_011462922.1

23. Putrescine Transaminase, EC 2.6.1.82
   2-Oxoglutarate + Putrescine → 4-Aminobutanal + L-Glutamate  (cytosol)

24. Aminobutyraldehyde dehydrogenase, EC 1.2.1.3
   4-Aminobutanal + H2O + Nicotinamide adenine dinucleotide → 4-Aminobutanoate + 2 H+ + Nicotinamide adenine dinucleotide - reduced  (cytosol)
   Genes: WP_011463300.1

25. Aminopeptidase (pro-gly)
   H2O + L-Prolinylglycine → Glycine + L-Proline  (cytosol)
   Genes: WP_011464408.1 or WP_011464984.1

26. Carbamoyl-phosphate synthase (glutamine-hydrolysing), EC 6.3.5.5
   2 ATP + L-Glutamine + H2O + Bicarbonate → 2 ADP + Carbamoyl phosphate + L-Glutamate + 2 H+ + Phosphate  (cytosol)
   Genes: WP_011464299.1 or WP_041790530.1 or (WP_011464299.1 and WP_041790530.1)

27. Ornithine carbamoyltransferase, EC 2.1.3.3
   Carbamoyl phosphate + Ornithine ⇌ L-Citrulline + H+ + Phosphate  (cytosol)
   Genes: WP_011464412.1

28. Argininosuccinate synthase, EC 6.3.4.5
   L-Aspartate + ATP + L-Citrulline → AMP + N(omega)-(L-Arginino)succinate + H+ + Diphosphate  (cytosol)
   Genes: WP_011464971.1

29. Argininosuccinate lyase, EC 4.3.2.1
   N(omega)-(L-Arginino)succinate ⇌ L-Arginine + Fumarate  (cytosol)
   Genes: WP_011464007.1 or WP_011464971.1

30. Arginine decarboxylase, EC 4.1.1.19
   L-Arginine + H+ → Agmatine + CO2  (cytosol)
   Genes: WP_011464418.1

31. Agmatinase, EC 3.5.3.11
   Agmatine + H2O → Putrescine + Urea  (cytosol)
   Genes: WP_011462673.1 or WP_011466146.1

32. L Arginine pyruvate transaminase, EC 2.6.1.84
   L-Arginine + Pyruvate ⇌ L-Alanine + 2-Oxoarginine  (cytosol)

33. Oxoarginine decarboxylase, EC 4.1.1.75
   H+ + 2-Oxoarginine → CO2 + 4-Guanidinobutanal  (cytosol)

34. 4 Guanidinobutanoate, EC 1.2.1.54
   H2O + Nicotinamide adenine dinucleotide + 4-Guanidinobutanal → 2 H+ + Nicotinamide adenine dinucleotide - reduced + 4 Guanidinobutanoate  (cytosol)
   Genes: WP_011462683.1

35. 4-Guanidinobutanoate amidinohydrolase, EC 3.5.3.7
   H2O + 4 Guanidinobutanoate → 4-Aminobutanoate + Urea  (cytosol)
   Genes: WP_011462921.1

36. Ornithine cyclodeaminase, EC 4.3.1.12
   Ornithine → Ammonium + L-Proline  (cytosol)
   Genes: WP_011463290.1 or WP_011466145.1

Genes: WP_011462916.1, WP_011464413.1, WP_011463300.1, WP_011465792.1, WP_011464397.1, WP_011465187.1, WP_011462673.1, WP_011466146.1, WP_011466207.1, WP_011464408.1, WP_011464984.1, WP_011464418.1, WP_011464007.1, WP_011464971.1, WP_011464299.1, WP_041790530.1, WP_011463084.1, WP_011462683.1, WP_011462771.1, WP_011463339.1, WP_011463573.1, WP_011462921.1, WP_011466014.1, WP_011466012.1, WP_011464412.1, WP_011463290.1, WP_011466145.1, WP_011465089.1, WP_011465942.1, WP_011463108.1, WP_011464917.1, WP_011462757.1, WP_011462922.1, WP_011464466.1, WP_011465376.1